Nucleotide metabolism > purines > salvage pathway > adenosine kinase
Ostreococcus lucimarinus, MapMan bin assignment (Mercator4 X4, Ensembl Plants 39)

Identifier: 6.1.4.3
Parent bin: Nucleotide metabolism > purines > salvage pathway

Genes assigned to this bin (1):
- OSTLU_50659 (predicted protein)
